MapMan bin: Cell wall organisation > cutin and suberin > cuticular lipid formation > fatty acyl in-chain hydroxylase (CYP77A)
Species: Glycine max
Database: MapMan bin assignment (MapMan store resource 533)
Identifier: 21.9.1.2
Parent bin: Cell wall organisation > cutin and suberin > cuticular lipid formation

Genes assigned to this bin (2):
- CYP77A3 (Cytochrome P450 77A3)
- LOC100793522 (cytochrome P450 77A3-like)
